Organism: Rubrivirga marina. Proteins placed by automatic annotation (unreviewed entries).

Sub-pathway: L-serine from 3-phospho-D-glycerate
Step 1 of 3: phosphoglycerate dehydrogenase (EC 1.1.1.95); 2-oxoglutarate reductase (EC 1.1.1.399). Genes: BSZ37_14740 (A0A271J2W0)
  (2R)-3-phosphoglycerate + NAD(+) = 3-phosphooxypyruvate + NADH + H(+) [RHEA:12641]
  (R)-2-hydroxyglutarate + NAD(+) = 2-oxoglutarate + NADH + H(+) [RHEA:49612]
Step 2 of 3: phosphoserine transaminase (EC 2.6.1.52). Genes: serC (BSZ37_11030, A0A271J0A0)
  O-phospho-L-serine + 2-oxoglutarate = 3-phosphooxypyruvate + L-glutamate [RHEA:14329]
  4-(phosphooxy)-L-threonine + 2-oxoglutarate = (R)-3-hydroxy-2-oxo-4-phosphooxybutanoate + L-glutamate [RHEA:16573]

Pathway: L-serine biosynthesis (amino-acid biosynthesis) in Rubrivirga marina.
